MapMan bin: Cytoskeleton organisation > microfilament network > myosin microfilament-based motor protein activities > myosin receptor (MyoB)
Species: Manihot esculenta
Database: MapMan bin assignment (MapMan store resource 540)
Identifier: 20.2.4.3
Parent bin: Cytoskeleton organisation > microfilament network > myosin microfilament-based motor protein activities

Genes assigned to this bin (8):
- LOC110599766 (myosin-binding protein 2)
- LOC110600133 (probable myosin-binding protein 5)
- LOC110601860 (myosin-binding protein 2)
- LOC110605331 (myosin-binding protein 2)
- LOC110611214 (probable myosin-binding protein 4)
- LOC110617052 (probable myosin-binding protein 5)
- LOC110620944 (myosin-binding protein 1)
- LOC110623501 (myosin-binding protein 1)
